Organism: Massilia aurea. Proteins placed by automatic annotation (unreviewed entries).

Sub-pathway: 2-hydroxy-3-oxobutyl phosphate from D-ribulose 5-phosphate
Step 1 of 1: 3,4-dihydroxy-2-butanone-4-phosphate synthase (EC 4.1.99.12). Genes: ribB (NM04_06200, A0A422QNI0), ribB (NM04_01690, A0A422QRL5), ribB (HD842_000516, A0A7W9WXG0), ribB (HD842_003565, A0A7W9X2R0)
  D-ribulose 5-phosphate = (2S)-2-hydroxy-3-oxobutyl phosphate + formate + H(+) [RHEA:18457]

Sub-pathway: 5-amino-6-(D-ribitylamino)uracil from GTP
Step 1 of 4: GTP cyclohydrolase II (EC 3.5.4.25). Genes: ribA (NM04_24640, A0A422QE92), ribA (HD842_004492, A0A7W9X4F2)
  GTP + 4 H2O = 2,5-diamino-6-hydroxy-4-(5-phosphoribosylamino)-pyrimidine + formate + 2 phosphate + 3 H(+) [RHEA:23704]
Step 2 of 4: diaminohydroxyphosphoribosylaminopyrimidine deaminase (EC 3.5.4.26); 5-amino-6-(5-phosphoribosylamino)uracil reductase (EC 1.1.1.193). Genes: NM04_06265 (A0A422QP70), HD842_000511 (A0A7W9U7H0)
  2,5-diamino-6-hydroxy-4-(5-phosphoribosylamino)-pyrimidine + H2O + H(+) = 5-amino-6-(5-phospho-D-ribosylamino)uracil + NH4(+) [RHEA:21868]
  5-amino-6-(5-phospho-D-ribitylamino)uracil + NADP(+) = 5-amino-6-(5-phospho-D-ribosylamino)uracil + NADPH + H(+) [RHEA:17845]

Sub-pathway: riboflavin from 2-hydroxy-3-oxobutyl phosphate and 5-amino-6-(D-ribitylamino)uracil
Step 1 of 2: 6,7-dimethyl-8-ribityllumazine synthase (EC 2.5.1.78). Genes: ribH (NM04_06195, A0A422QNQ7), ribH (HD842_000517, A0A7W9WXF5)
  (2S)-2-hydroxy-3-oxobutyl phosphate + 5-amino-6-(D-ribitylamino)uracil = 6,7-dimethyl-8-(1-D-ribityl)lumazine + phosphate + 2 H2O + H(+) [RHEA:26152]

Pathway: riboflavin biosynthesis (cofactor biosynthesis) in Massilia aurea.
